Organism: Sus scrofa

Receptors in cell-cell communication lists:
AVPR1A: listed by ConnectomeDB2025; inferred from the human pair; PMID 31664130
AVPR1B: listed by ConnectomeDB2025; inferred from the human pair; PMID 17283236
AVPR2 (Vasopressin V2 receptor): listed by ConnectomeDB2025; inferred from the human pair; PMID 9884074
OXTR (Oxytocin receptor): listed by ConnectomeDB2025; inferred from the human pair; PMID 10519430, 10698266, 12660315, 1313946, 7475979

Ligand: OXT
Protein name: Oxytocin-neurophysin 1